# Cationic antimicrobial peptide (CAMP) resistance - Vreelandella sulfidaeris
KEGG pathway hsr01503
Organism: Vreelandella sulfidaeris (Prokaryotes > Bacteria > other Gammaproteobacteria > Vreelandella)
Projected from a reference pathway through KEGG orthologs, so not all of it need apply to this organism.
Class: Human Diseases > Drug resistance: antimicrobial

Cationic antimicrobial peptides (CAMPs) play an important role in host defense against microbial infection and are key components of the innate immune response. These are found among all classes of life ranging from prokaryotes to humans. In addition to the natural peptides, thousands of synthetic variants have been produced. CAMPs weaken the integrity of the bacterial inner and outer membranes and subsequently kill bacterial cells. On the other hand, bacteria have developed a number of mechanisms against CAMPs. These resistance mechanisms include decreased affinity to CAMPs by substitution of anionic cell surface constituents with cationic molecules; biosynthesis and crosslinking of cell envelope components; external trapping mechanisms that bind or neutralize the CAMPs by direct secretion of proteins, or the release of CAMPs binding molecules from the host cell surface; membrane efflux pumps; and production of peptidases.

Interactions and regulation (reference wiring, genes placed by orthology)
* Key: -> activation, -| inhibition, => induced expression, =| repressed expression, --- binding, -+- dissociation, ..> indirect effect, -/- lost interaction, ... state change.
* HSBAA_42790 [acrA]/HSBAA_42270 [acrA] --- HSBAA_42800 [acrB]
* the complex of HSBAA_42790 [acrA]/HSBAA_42270 [acrA] + HSBAA_42800 [acrB] --- HSBAA_16440 [tolC]
* HSBAA_07500 [lpxA] -> KDO2-lipid A

Genes
* HSBAA_23510: hypothetical protein [K01448; EC 3.5.1.28]
* HSBAA_23520: hypothetical protein [K01448; EC 3.5.1.28]
* mucD (HSBAA_25970): serine protease MucD [K04771; EC 3.4.21.107]
* HSBAA_64610: hypothetical protein [K03673; EC 1.8.4.15]
* HSBAA_42790: MexH family multidrug efflux RND transporter periplasmic adaptor subunit [K03585]
* HSBAA_42270: hypothetical protein [K03585]
* HSBAA_42800: hypothetical protein [K18138]
* HSBAA_16440: hypothetical protein [K12340]
* HSBAA_07500: hypothetical protein [K00677; EC 2.3.1.129]
